Type X secretion system in Lentibacillus amyloliquefaciens LAM0015

Genome GCF_001307805.1 (Bacilli); 1 of 6 orthologous groups present.

- ChiX, Type X secretion system peptidoglycan hydrolase component ChiX (COG6078): AOX59_RS11710 (WP_068445746.1, 189 aa)
Not found in this genome: ChiW (COG6077), ChiY (COG6079), ChiZ (COG6080), LydA (COG6081), ZliS (COG3926)
